Prephenate biosynthesis in Frateuria terrea

Class: Metabolic intermediate biosynthesis. Proteins placed by automatic annotation (unreviewed entries).

Sub-pathway: prephenate from chorismate
Step 1 of 1: chorismate mutase (EC 5.4.99.5); prephenate dehydratase (EC 4.2.1.51). Genes: SAMN04487997_0336 (A0A1H6QFZ6)
  chorismate = prephenate [RHEA:13897]
  prephenate + H(+) = 3-phenylpyruvate + CO2 + H2O [RHEA:21648]
